Organism: Jeotgalibacillus soli. Proteins placed by automatic annotation (unreviewed entries).

Sub-pathway: prephenate from chorismate
Step 1 of 1: chorismate mutase (EC 5.4.99.5). Genes: KP78_31620 (A0A0C2VJM3)
  chorismate = prephenate [RHEA:13897]

Pathway: prephenate biosynthesis (metabolic intermediate biosynthesis) in Jeotgalibacillus soli.
